# autosomal dominant primary microcephaly 26

Organism: Mus musculus
Source: Rat Genome Database disease ontology annotations
Evidence codes: ISO sequence orthology

A primary microcephaly that is characterized by progressive microcephaly beginning at birth and associated with global developmental delay with variably impaired intellectual development and that has material basis in heterozygous mutation in the LMNB1 gene on chromosome 5q23.

Genes annotated directly (1):
- Lmnb1 (lamin B1): ISO from OMIM; ISO from ClinVar PMID:25741868

Identifier: DOID:0051037
Synonyms: LMNB1-RELATED PRIMARY MICROCEPHALY; MCPH26; MICROCEPHALY 26, PRIMARY, AUTOSOMAL DOMINANT; primary autosomal dominant microcephaly 26
Parent terms: is a autosomal dominant primary microcephaly
